Thiamine metabolism in Aliivibrio finisterrensis
Subsystem of Aliivibrio_finisterrensis_MAG_02_testmultiplegenomes (TheMEMOLab/SalmonMicrobialGenomeAtlas_SMGA), a genome-scale metabolic model of Aliivibrio finisterrensis. It holds 8 reactions and 7 genes.
The model file names no subsystems; reactions are grouped by the subsystem or pathway that their identifiers have in BiGG, VMH, KEGG or MetaCyc, so a group may be only a fragment of its pathway.

reaction | equation | compartment | EC | gene rule | PMID
ATP thiamine phosphotransferase | ATP + Thiamin => H+ + ADP + Thiamin monophosphate | cytosol | 2.7.1.89 | Aliivibrio_finisterrensis_MAG_02__testmultiplegenomes.RAST.CDS.3672 | -
ATP thiamin phosphate phosphotransferase | ATP + H+ + Thiamin monophosphate => ADP + Thiamine diphosphate | cytosol | 2.7.4.16 | Aliivibrio_finisterrensis_MAG_02__testmultiplegenomes.RAST.CDS.3489 | -
ATP 4 amino 5 hydroxymethyl 2 methylpyrimidine 5 phosphotransferase | ATP + 4-Amino-5-hydroxymethyl-2-methylpyrimidine => H+ + ADP + 4-Amino-2-methyl-5-phosphomethylpyrimidine | cytosol | 2.7.1.49 | Aliivibrio_finisterrensis_MAG_02__testmultiplegenomes.RAST.CDS.1495 or Aliivibrio_finisterrensis_MAG_02__testmultiplegenomes.RAST.CDS.4554 | -
ATP 4 amino 2 methyl 5 phosphomethylpyrimidine phosphotransferase | ATP + H+ + 4-Amino-2-methyl-5-phosphomethylpyrimidine => ADP + 2-Methyl-4-amino-5-hydroxymethylpyrimidine diphosphate | cytosol | 2.7.4.7 | Aliivibrio_finisterrensis_MAG_02__testmultiplegenomes.RAST.CDS.1495 or Aliivibrio_finisterrensis_MAG_02__testmultiplegenomes.RAST.CDS.4554 | -
2 methyl 4 amino 5 hydroxymethylpyrimidine diphosphate 4 methyl 5 2 phosphoethyl thiazole 2 methyl 4 aminopyridine 5 methenyltransferase | 4-Methyl-5-(2-phosphoethyl)-thiazole + 2-Methyl-4-amino-5-hydroxymethylpyrimidine diphosphate => Diphosphate + Thiamin monophosphate | cytosol | 2.5.1.3 | Aliivibrio_finisterrensis_MAG_02__testmultiplegenomes.RAST.CDS.2174 | -
thiamine phosphate diphosphorylase | 2 H+ + 2-Methyl-4-amino-5-hydroxymethylpyrimidine diphosphate + 2-(2-Carboxy-4-methylthiazol-5-yl)ethyl phosphate => Diphosphate + CO2 + Thiamin monophosphate | cytosol | 2.5.1.3 | Aliivibrio_finisterrensis_MAG_02__testmultiplegenomes.RAST.CDS.2174 | -
thiC gene name | S-Adenosyl-L-methionine + 5-amino-1-(5-phospho-D-ribosyl)imidazole <=> H+ + L-Methionine + Formate + 4-Amino-2-methyl-5-phosphomethylpyrimidine + 5'-Deoxyadenosine + Carbon monoxide | cytosol | 4.1.99.17 | Aliivibrio_finisterrensis_MAG_02__testmultiplegenomes.RAST.CDS.2173 | -
1 Deoxy D xylulose 5 phosphate pyruvate lyase carboxylating | H+ + Pyruvate + Glyceraldehyde 3-phosphate => CO2 + 1-deoxy-D-xylulose 5-phosphate | cytosol | 2.2.1.7 | Aliivibrio_finisterrensis_MAG_02__testmultiplegenomes.RAST.CDS.3495 | -